# Streptomycin biosynthesis - Corynebacterium deserti
KEGG pathway cdx00521
Organism: Corynebacterium deserti (Prokaryotes > Bacteria > Actinomycetota > Corynebacterium)
The steps and any description are KEGG's general ones. This genome's genes are matched to them by orthology.
Class: Metabolism > Biosynthesis of other secondary metabolites

## dTDP-L-Rha biosynthesis, Glc-1P => dTDP-L-Rha (module M00793, complete in this genome)
1) D-Glucose 1-phosphate => dTDP-glucose. dTTP + D-Glucose 1-phosphate <=> Diphosphate + dTDP-glucose (R02328, EC 2.7.7.24). Catalysed by glucose-1-phosphate thymidylyltransferase: rmlA (CDES_01820).
2) dTDP-glucose => dTDP-4-oxo-6-deoxy-D-glucose. dTDP-glucose <=> dTDP-4-oxo-6-deoxy-D-glucose + H2O (R06513, EC 4.2.1.46). Catalysed by dTDP-glucose 4,6-dehydratase: rmlB (CDES_01830).
3) dTDP-4-oxo-6-deoxy-D-glucose <=> dTDP-4-dehydro-beta-L-rhamnose (R06514, EC 5.1.3.13). Catalysed by dTDP-4-dehydrorhamnose 3,5-epimerase/reductase: CDES_01825.
4) dTDP-4-dehydro-beta-L-rhamnose => dTDP-L-rhamnose. dTDP-L-rhamnose + NADP+ <=> dTDP-4-dehydro-beta-L-rhamnose + NADPH + H+ (R02777, EC 1.1.1.133). Catalysed by dTDP-4-dehydrorhamnose 3,5-epimerase/reductase: CDES_01825.

## Further reactions
* D-Glucose 1-phosphate <=> D-Glucose 6-phosphate (R08639, EC 5.4.2.2). Catalysed by phosphoglucomutase: celB (CDES_11495).
* D-Glucose 6-phosphate <=> 1D-myo-Inositol 3-phosphate (R07324, EC 5.5.1.4). Catalysed by myo-inositol-1-phosphate synthase: ino1 (CDES_13515).
* 1D-myo-Inositol 3-phosphate => myo-Inositol. 1D-myo-Inositol 3-phosphate + H2O <=> myo-Inositol + Orthophosphate (R01187, EC 3.1.3.25). Catalysed by myo-inositol-1(or 4)-monophosphatase: CDES_08525, CDES_09430.
* myo-Inositol => 2,4,6/3,5-Pentahydroxycyclohexanone. myo-Inositol + NAD+ <=> 2,4,6/3,5-Pentahydroxycyclohexanone + NADH + H+ (R01183, EC 1.1.1.18). Catalysed by myo-inositol 2-dehydrogenase / D-chiro-inositol 1-dehydrogenase: iolG (CDES_00995), CDES_09520, idhA (CDES_13875), CDES_13880.
* D-Glucose => D-Glucose 6-phosphate. ATP + D-Glucose <=> ADP + D-Glucose 6-phosphate (R00299, EC 2.7.1.2). Catalysed by glucokinase: CDES_09910, CDES_12020.

## Modules complete in this genome
* dTDP-L-Rha biosynthesis, Glc-1P => dTDP-L-Rha (M00793)
